Reactions with no subsystem in Pelvetia canaliculata (part 5 of 16)
Subsystem of phaeogem Pelvetia canaliculata, a genome-scale metabolic model of Pelvetia canaliculata. It holds 1295 reactions and 4385 genes.

- a protein + H2O => 2 H+ + 2 a peptide in the cytosol. 3.4.21.92-RXN, encoded by (P_canaliculata_contig68896_20358_1 and P_canaliculata_contig132092_4157_1) or (P_canaliculata_contig149543_6245_1) or (P_canaliculata_contig99957_24106_1).
- a complement C5 precursor + H2O <=> a complement 5 α chain + a peptide in the cytosol. RXN-14998, encoded by (P_canaliculata_contig771_21361_1) or (P_canaliculata_contig17090_8636_1).
- a protein + H2O => 2 a peptide + 2 H+ in the cytosol. 3.4.21.92-RXN, encoded by (P_canaliculata_contig8406_22215_1) or (P_canaliculata_contig6530_19932_1) or (P_canaliculata_contig3326_14290_1) or (P_canaliculata_contig17131_8683_1) or (P_canaliculata_contig80533_21786_1) or (P_canaliculata_contig74830_21086_1).
- H2O + a protein => 2 a peptide + 2 H+ in the cytosol. 3.4.21.92-RXN, encoded by (P_canaliculata_contig98460_23950_1 and P_canaliculata_contig158445_7256_1 and P_canaliculata_contig124329_3179_1) or (P_canaliculata_contig119815_2556_1) or (P_canaliculata_contig44409_16697_1) or (P_canaliculata_contig107084_937_1) or (P_canaliculata_contig136238_4656_1) or (P_canaliculata_contig122886_2999_1) or (P_canaliculata_contig120186_2620_1).
- H2O + a protein => 2 a peptide in the cytosol. 3.4.21.92-RXN, encoded by P_canaliculata_contig107084_937_1.
- H2O + a protein => 2 a peptide + 2 H+ in the cytosol. 3.4.21.92-RXN, encoded by (P_canaliculata_contig20978_10448_1 and P_canaliculata_contig51874_18022_1) or (P_canaliculata_contig20978_10448_1) or (P_canaliculata_contig18880_9510_1 and P_canaliculata_contig51218_17898_1 and P_canaliculata_contig51218_17899_1) or (P_canaliculata_contig51218_17898_1) or (P_canaliculata_contig51218_17899_1) or (P_canaliculata_contig18880_9510_1).
- a protein + H2O => 2 a peptide + 2 H+ in the cytosol. 3.4.21.92-RXN, encoded by P_canaliculata_contig91603_23130_1.
- a protein + H2O => 2 a peptide + 2 H+ in the cytosol. 3.4.21.92-RXN, encoded by P_canaliculata_contig2228_10932_1.
- a protein + H2O => 2 a peptide + 2 H+ in the cytosol. 3.4.21.92-RXN, encoded by P_canaliculata_contig321_14031_1 and P_canaliculata_contig1164_2121_1 and P_canaliculata_contig63_19647_1.
- a protein + H2O => 2 a peptide + 2 H+ in the cytosol. 3.4.21.92-RXN, encoded by (P_canaliculata_contig2011_10108_1 and P_canaliculata_contig9971_24086_1 and P_canaliculata_contig2011_10107_1 and P_canaliculata_contig17063_8605_1 and P_canaliculata_contig1644_7885_1) or (P_canaliculata_contig4957_17607_1).
- a protein + H2O => 2 a peptide + 2 H+ in the cytosol. 3.4.21.92-RXN, encoded by (P_canaliculata_contig38755_15530_1 and P_canaliculata_contig38755_15529_1 and P_canaliculata_contig6_19244_1 and P_canaliculata_contig25405_12082_1 and P_canaliculata_contig142716_5485_1 and P_canaliculata_contig102_305_1) or (P_canaliculata_contig142716_5485_1 and P_canaliculata_contig25405_12082_1) or (P_canaliculata_contig3305_14233_1) or (P_canaliculata_contig38755_15530_1 and P_canaliculata_contig38755_15529_1) or (P_canaliculata_contig25405_12082_1) or (P_canaliculata_contig133_4247_1) or (P_canaliculata_contig38755_15530_1 and P_canaliculata_contig142716_5485_1 and P_canaliculata_contig38755_15529_1 and P_canaliculata_contig25405_12082_1).
- H2O + a protein => 2 a peptide + 2 H+ in the cytosol. 3.4.21.92-RXN, encoded by (P_canaliculata_contig771_21361_1) or (P_canaliculata_contig17090_8636_1) or (P_canaliculata_contig2784_12843_1).
- a protein + H2O => 2 a peptide + 2 H+ in the cytosol. 3.4.21.92-RXN, encoded by (P_canaliculata_contig3109_13790_1) or (P_canaliculata_contig127508_3567_1).
- a protein + ATP + 2 H2O => 2 a peptide + ADP + phosphate + 3 H+ in the cytosol. 3.4.21.92-RXN, encoded by (P_canaliculata_contig28764_13122_1) or (P_canaliculata_contig7658_21281_1) or (P_canaliculata_contig23804_11478_1) or (P_canaliculata_contig526_18119_1) or (P_canaliculata_contig26869_12494_1) or (P_canaliculata_contig4058_15897_1) or (P_canaliculata_contig171_8647_1) or (P_canaliculata_contig7658_21281_1 and P_canaliculata_contig18207_9225_1) or (P_canaliculata_contig4448_16705_1).
- a protein + H2O => 2 a peptide + 2 H+ in the cytosol. 3.4.21.92-RXN, encoded by P_canaliculata_contig86608_22497_1.
- a protein + H2O => 2 a peptide + 2 H+ in the cytosol. 3.4.21.92-RXN, encoded by (P_canaliculata_contig2147_10628_1) or (P_canaliculata_contig25656_12146_1) or (P_canaliculata_contig7547_21150_1) or (P_canaliculata_contig36334_15025_1) or (P_canaliculata_contig25656_12146_1 and P_canaliculata_contig36334_15025_1) or (P_canaliculata_contig123432_3073_1) or (P_canaliculata_contig17469_8837_1 and P_canaliculata_contig5135_17929_1) or (P_canaliculata_contig11823_2337_1).
- a protein + H2O => 2 a peptide + 2 H+ in the cytosol. 3.4.21.92-RXN, encoded by (P_canaliculata_contig4237_16291_1) or (P_canaliculata_contig17469_8837_1) or (P_canaliculata_contig5135_17929_1) or (P_canaliculata_contig3318_14256_1) or (P_canaliculata_contig123432_3073_1) or (P_canaliculata_contig7547_21150_1) or (P_canaliculata_contig17469_8837_1 and P_canaliculata_contig5135_17929_1) or (P_canaliculata_contig11823_2337_1).
- H2O + a protein => 2 a peptide + 2 H+ in the cytosol. 3.4.21.92-RXN, encoded by (P_canaliculata_contig11823_2337_1) or (P_canaliculata_contig57111_18782_1) or (P_canaliculata_contig5250_18109_1 and P_canaliculata_contig50692_17821_1) or (P_canaliculata_contig57111_18782_1 and P_canaliculata_contig5250_18109_1 and P_canaliculata_contig68_20232_1 and P_canaliculata_contig50692_17821_1) or (P_canaliculata_contig5250_18109_1 and P_canaliculata_contig68_20232_1 and P_canaliculata_contig50692_17821_1) or (P_canaliculata_contig7547_21150_1) or (P_canaliculata_contig123432_3073_1) or (P_canaliculata_contig17469_8837_1 and P_canaliculata_contig5135_17929_1).
- H2O + a protein => 2 a peptide + 2 H+ in the cytosol. 3.4.21.92-RXN, encoded by (P_canaliculata_contig123432_3073_1) or (P_canaliculata_contig17469_8837_1 and P_canaliculata_contig5135_17929_1).
- H2O + a protein => 2 a peptide + 2 H+ in the cytosol. 3.4.21.92-RXN, encoded by (P_canaliculata_contig4995_17664_1) or (P_canaliculata_contig26269_12347_1) or (P_canaliculata_contig65264_19928_1).
- a protein + H2O => 2 a peptide + 2 H+ in the cytosol. 3.4.21.92-RXN, encoded by (P_canaliculata_contig17469_8837_1 and P_canaliculata_contig5135_17929_1) or (P_canaliculata_contig123432_3073_1).
- a protein + H2O => 2 a peptide + 2 H+ in the cytosol. 3.4.21.92-RXN, encoded by (P_canaliculata_contig123432_3073_1) or (P_canaliculata_contig10808_1064_1).
- a protein + H2O => 2 a peptide + 2 H+ in the cytosol. 3.4.21.92-RXN, encoded by P_canaliculata_contig123432_3073_1.
- H2O + a protein => 2 a peptide + 2 H+ in the cytosol. 3.4.21.92-RXN, encoded by (P_canaliculata_contig8548_22363_1) or (P_canaliculata_contig16488_7932_1) or (P_canaliculata_contig14229_5434_1) or (P_canaliculata_contig5127_17911_1 and P_canaliculata_contig14229_5434_1) or (P_canaliculata_contig8548_22363_1 and P_canaliculata_contig16488_7932_1).
- a protein + H2O => 2 a peptide + 2 H+ in the cytosol. 3.4.21.92-RXN, encoded by P_canaliculata_contig8996_22882_1.
- H2O + a protein => 2 a peptide + 2 H+ in the cytosol. 3.4.21.92-RXN, encoded by P_canaliculata_contig8548_22363_1 and P_canaliculata_contig505_17786_1 and P_canaliculata_contig16488_7932_1.
- a protein + H2O => 2 a peptide + 2 H+ in the cytosol. 3.4.21.92-RXN, encoded by (P_canaliculata_contig2036_10215_1) or (P_canaliculata_contig8548_22363_1 and P_canaliculata_contig505_17786_1 and P_canaliculata_contig16488_7932_1).
- H2O + a protein => 2 a peptide + 2 H+ in the cytosol. 3.4.21.92-RXN, encoded by (P_canaliculata_contig8548_22363_1) or (P_canaliculata_contig16488_7932_1) or (P_canaliculata_contig8548_22363_1 and P_canaliculata_contig16488_7932_1).
- H2O + a protein => 2 a peptide + 2 H+ in the cytosol. 3.4.21.92-RXN, encoded by (P_canaliculata_contig2036_10215_1) or (P_canaliculata_contig16488_7932_1) or (P_canaliculata_contig8548_22363_1) or (P_canaliculata_contig8548_22363_1 and P_canaliculata_contig16488_7932_1) or (P_canaliculata_contig8548_22363_1 and P_canaliculata_contig505_17786_1 and P_canaliculata_contig16488_7932_1) or (P_canaliculata_contig505_17786_1).
- H2O + a protein => 2 a peptide + 2 H+ in the cytosol. 3.4.21.92-RXN, encoded by (P_canaliculata_contig53_18174_1) or (P_canaliculata_contig9724_23810_1) or (P_canaliculata_contig13567_4575_1).
- H2O + a protein => 2 a peptide + 2 H+ in the cytosol. 3.4.21.92-RXN, encoded by P_canaliculata_contig107674_1006_1.
- H2O + a protein => 2 H+ + 2 a peptide in the cytosol. 3.4.21.92-RXN, encoded by P_canaliculata_contig97677_23869_1.
- H2O + a protein => 2 a peptide + 2 H+ in the cytosol. 3.4.21.92-RXN, encoded by (P_canaliculata_contig9724_23810_1) or (P_canaliculata_contig13567_4575_1) or (P_canaliculata_contig53_18174_1).
- H2O + a protein => 2 H+ + 2 a peptide in the cytosol. 3.4.21.92-RXN, encoded by (P_canaliculata_contig3109_13790_1) or (P_canaliculata_contig1097_1251_1) or (P_canaliculata_contig152274_6589_1) or (P_canaliculata_contig1220_2898_1) or (P_canaliculata_contig134808_4468_1) or (P_canaliculata_contig771_21361_1) or (P_canaliculata_contig127508_3567_1) or (P_canaliculata_contig83858_22190_1).
- H2O + a protein => 2 a peptide + 2 H+ in the cytosol. 3.4.21.92-RXN, encoded by P_canaliculata_contig17391_8791_1.
- a protein + H2O => 2 a peptide + 2 H+ in the cytosol. meprin B, encoded by P_canaliculata_contig109117_1181_1.
- H2O + a protein => 2 a peptide + 2 H+ in the cytosol. 3.4.21.92-RXN, encoded by (P_canaliculata_contig51_17856_1) or (P_canaliculata_contig3581_14890_1) or (P_canaliculata_contig49_17533_1) or (P_canaliculata_contig17871_9045_1) or (P_canaliculata_contig7111_20644_1) or (P_canaliculata_contig2153_10651_1) or (P_canaliculata_contig1198_2553_1) or (P_canaliculata_contig47472_17298_1) or (P_canaliculata_contig23257_11304_1) or (P_canaliculata_contig9868_23977_1) or (P_canaliculata_contig16503_7948_1) or (P_canaliculata_contig219_10772_1) or (P_canaliculata_contig14382_5626_1) or (P_canaliculata_contig5446_18403_1) or (P_canaliculata_contig5898_19069_1) or (P_canaliculata_contig19_9569_1) or (P_canaliculata_contig28447_13050_1) or (P_canaliculata_contig6718_20150_1) or (P_canaliculata_contig29958_13454_1) or (P_canaliculata_contig25052_11958_1) or (P_canaliculata_contig2179_10741_1) or (P_canaliculata_contig16798_8288_1) or (P_canaliculata_contig185_9331_1 and P_canaliculata_contig1198_2553_1) or (P_canaliculata_contig3120_13813_1) or (P_canaliculata_contig2326_11306_1) or (P_canaliculata_contig3615_14980_1) or (P_canaliculata_contig14382_5626_1 and P_canaliculata_contig39399_15638_1) or (P_canaliculata_contig44236_16652_1) or (P_canaliculata_contig333_14310_1) or (P_canaliculata_contig7300_20849_1) or (P_canaliculata_contig185_9331_1) or (P_canaliculata_contig35764_14882_1) or (P_canaliculata_contig16626_8095_1) or (P_canaliculata_contig334_14349_1) or (P_canaliculata_contig9868_23977_1 and P_canaliculata_contig175_8858_1) or (P_canaliculata_contig25052_11958_1 and P_canaliculata_contig466_17099_1) or (P_canaliculata_contig44_16616_1) or (P_canaliculata_contig7742_21406_1) or (P_canaliculata_contig186_9379_1) or (P_canaliculata_contig415_16096_1) or (P_canaliculata_contig175_8858_1) or (P_canaliculata_contig7111_20644_1 and P_canaliculata_contig7742_21406_1) or (P_canaliculata_contig5446_18403_1 and P_canaliculata_contig17900_9077_1) or (P_canaliculata_contig1_43_1 and P_canaliculata_contig3581_14890_1) or (P_canaliculata_contig1216_2828_1).
- a protein [cytosol] + ATP [cytosol] + H2O [cytosol] => a protein [extracellular] + ADP [cytosol] + phosphate [cytosol] + H+ [cytosol]. 3.6.4.7-RXN, encoded by (P_canaliculata_contig5_17674_1 and P_canaliculata_contig145710_5798_1) or (P_canaliculata_contig2613_12308_1) or (P_canaliculata_contig5_17674_1) or (P_canaliculata_contig53_18172_1).
- ATP + H2O + a protein => ADP + phosphate + H+ + an unfolded protein in the cytosol. proteasome-activating, encoded by (P_canaliculata_contig415_16096_1) or (P_canaliculata_contig975_23838_1) or (P_canaliculata_contig10243_385_1) or (P_canaliculata_contig5829_18949_1) or (P_canaliculata_contig34467_14603_1 and P_canaliculata_contig289_13162_1) or (P_canaliculata_contig1145_1861_1) or (P_canaliculata_contig289_13162_1) or (P_canaliculata_contig11800_2319_1) or (P_canaliculata_contig17_8517_1 and P_canaliculata_contig10243_385_1) or (P_canaliculata_contig11800_2319_1 and P_canaliculata_contig415_16096_1) or (P_canaliculata_contig586_19005_1) or (P_canaliculata_contig54612_18425_1).
- an unfolded protein + ATP + H2O => a protein + ADP + phosphate + H+ in the cytosol. ATP phosphohydrolase (protein-secreting), encoded by (P_canaliculata_contig124978_3257_1) or (P_canaliculata_contig6_19233_1) or (P_canaliculata_contig207_10334_1) or (P_canaliculata_contig7903_21584_1) or (P_canaliculata_contig18430_9302_1) or (P_canaliculata_contig671_20138_1) or (P_canaliculata_contig38182_15419_1).
- an L-arginyl-[tRNAArg] + a protein => a tRNAArg + an N-terminal arginyl-[protein] in the cytosol. L-arginyl-tRNA:protein arginyltransferase, encoded by (P_canaliculata_contig121_2734_1) or (P_canaliculata_contig23422_11352_1) or (P_canaliculata_contig143009_5531_1).
- a protein + ATP + H2O => 2 a peptide + ADP + phosphate in the cytosol. ATP-dependent HslV-HslU proteinase, encoded by P_canaliculata_contig7339_20902_1.
- a protein [cytosol] + H2O [cytosol] + ATP [cytosol] => a protein [extracellular] + phosphate [cytosol] + ADP [cytosol] + H+ [cytosol]. RXN-20761, encoded by (P_canaliculata_contig30748_13700_1) or (P_canaliculata_contig10901_1173_1) or (P_canaliculata_contig4655_17088_1) or (P_canaliculata_contig815_21915_1) or (P_canaliculata_contig88617_22723_1) or (P_canaliculata_contig104934_670_1).
- a protein + H2O => 2 a peptide + 2 H+ in the cytosol. RXN0-3221, encoded by (P_canaliculata_contig47085_17215_1) or (P_canaliculata_contig2014_10116_1) or (P_canaliculata_contig36179_14984_1) or (P_canaliculata_contig1521_6569_1).
- a protein + H2O => 2 a peptide + 2 H+ in the cytosol. endopeptidase, encoded by (P_canaliculata_contig96_23623_1) or (P_canaliculata_contig3515_14747_1) or (P_canaliculata_contig1900_9586_1) or (P_canaliculata_contig51981_18030_1) or (P_canaliculata_contig5135_17929_1) or (P_canaliculata_contig4376_16550_1) or (P_canaliculata_contig2228_10932_1) or (P_canaliculata_contig885_22709_1) or (P_canaliculata_contig647_19858_1) or (P_canaliculata_contig109117_1181_1) or (P_canaliculata_contig505_17786_1) or (P_canaliculata_contig4497_16811_1) or (P_canaliculata_contig6718_20150_1) or (P_canaliculata_contig10526_714_1) or (P_canaliculata_contig4245_16301_1) or (P_canaliculata_contig142716_5485_1) or (P_canaliculata_contig16789_8280_1) or (P_canaliculata_contig12474_3232_1) or (P_canaliculata_contig36982_15157_1) or (P_canaliculata_contig83_22072_1) or (P_canaliculata_contig10778_1019_1) or (P_canaliculata_contig42_16217_1) or (P_canaliculata_contig4812_17401_1) or (P_canaliculata_contig4314_16450_1) or (P_canaliculata_contig586_19005_1) or (P_canaliculata_contig638_19754_1) or (P_canaliculata_contig145249_5763_1) or (P_canaliculata_contig70_20481_1) or (P_canaliculata_contig53_18174_1) or (P_canaliculata_contig109731_1256_1) or (P_canaliculata_contig2784_12843_1) or (P_canaliculata_contig107084_937_1) or (P_canaliculata_contig15622_7002_1) or (P_canaliculata_contig51218_17899_1) or (P_canaliculata_contig29643_13390_1) or (P_canaliculata_contig1054_740_1) or (P_canaliculata_contig86928_22525_1) or (P_canaliculata_contig48464_17434_1) or (P_canaliculata_contig321_14031_1) or (P_canaliculata_contig8339_22140_1) or (P_canaliculata_contig14348_5584_1) or (P_canaliculata_contig5898_19069_1) or (P_canaliculata_contig2186_10758_1) or (P_canaliculata_contig10385_529_1) or (P_canaliculata_contig29444_13338_1) or (P_canaliculata_contig27848_12850_1) or (P_canaliculata_contig124329_3179_1) or (P_canaliculata_contig6530_19932_1) or (P_canaliculata_contig3047_13642_1) or (P_canaliculata_contig12820_3655_1) or (P_canaliculata_contig32217_14053_1) or (P_canaliculata_contig6_19223_1) or (P_canaliculata_contig11800_2319_1) or (P_canaliculata_contig27782_12799_1) or (P_canaliculata_contig66496_20064_1) or (P_canaliculata_contig219_10775_1) or (P_canaliculata_contig34811_14666_1) or (P_canaliculata_contig14014_5190_1) or (P_canaliculata_contig8511_22310_1) or (P_canaliculata_contig2153_10651_1) or (P_canaliculata_contig7127_20658_1) or (P_canaliculata_contig123432_3073_1) or (P_canaliculata_contig16503_7948_1) or (P_canaliculata_contig51218_17898_1) or (P_canaliculata_contig38755_15529_1) or (P_canaliculata_contig311_13795_1) or (P_canaliculata_contig20684_10313_1) or (P_canaliculata_contig11823_2337_1) or (P_canaliculata_contig588_19037_1) or (P_canaliculata_contig75328_21134_1) or (P_canaliculata_contig47472_17298_1) or (P_canaliculata_contig15216_6578_1) or (P_canaliculata_contig257_12162_1) or (P_canaliculata_contig4995_17664_1) or (P_canaliculata_contig38755_15530_1) or (P_canaliculata_contig61675_19458_1) or (P_canaliculata_contig46593_17095_1) or (P_canaliculata_contig20723_10349_1) or (P_canaliculata_contig19_9567_1) or (P_canaliculata_contig96432_23683_1) or (P_canaliculata_contig186_9381_1) or (P_canaliculata_contig30834_13722_1) or (P_canaliculata_contig9724_23810_1) or (P_canaliculata_contig39019_15575_1) or (P_canaliculata_contig17209_8729_1) or (P_canaliculata_contig12395_3127_1) or (P_canaliculata_contig17465_8834_1) or (P_canaliculata_contig158445_7256_1) or (P_canaliculata_contig14382_5626_1) or (P_canaliculata_contig140_5169_1) or (P_canaliculata_contig3_13483_1) or (P_canaliculata_contig219_10779_1) or (P_canaliculata_contig9651_23692_1) or (P_canaliculata_contig24309_11654_1) or (P_canaliculata_contig16873_8369_1) or (P_canaliculata_contig1_43_1) or (P_canaliculata_contig276_12747_1) or (P_canaliculata_contig6_19244_1) or (P_canaliculata_contig1_24_1) or (P_canaliculata_contig2779_12805_1) or (P_canaliculata_contig8406_22215_1) or (P_canaliculata_contig42941_16390_1) or (P_canaliculata_contig18880_9510_1) or (P_canaliculata_contig51439_17946_1) or (P_canaliculata_contig2749_12709_1) or (P_canaliculata_contig17391_8791_1) or (P_canaliculata_contig119815_2556_1) or (P_canaliculata_contig11834_2355_1) or (P_canaliculata_contig10243_385_1) or (P_canaliculata_contig1304_3949_1) or (P_canaliculata_contig8908_22772_1) or (P_canaliculata_contig12510_3277_1) or (P_canaliculata_contig120186_2620_1) or (P_canaliculata_contig150390_6348_1) or (P_canaliculata_contig8613_22457_1) or (P_canaliculata_contig15768_7175_1) or (P_canaliculata_contig2815_12974_1) or (P_canaliculata_contig21648_10696_1) or (P_canaliculata_contig35110_14738_1) or (P_canaliculata_contig138261_4913_1) or (P_canaliculata_contig7339_20902_1) or (P_canaliculata_contig17_8517_1) or (P_canaliculata_contig885_22707_1) or (P_canaliculata_contig315_13891_1) or (P_canaliculata_contig36258_15004_1) or (P_canaliculata_contig6265_19604_1) or (P_canaliculata_contig28764_13122_1) or (P_canaliculata_contig98460_23950_1).
- palmitate + 2 hydrogen peroxide + H+ => pentadecanal + CO2 + 3 H2O in the cytosol. fatty acid peroxidase, encoded by P_canaliculata_contig50564_17797_1.
- palmitate + a soluble [acyl-carrier protein] + ATP => a palmitoyl-[acp] + AMP + diphosphate in the cytosol. long-chain fatty acid [acyl-carrier-protein] ligase, encoded by P_canaliculata_contig8151_21919_1.
- choloyl-CoA + H2O => H+ + cholate + CoA in the cytosol. choloyl-CoA hydrolase, encoded by P_canaliculata_contig119311_2486_1.
- an ssDNA with an apurinic/apyrimidinic site + H2O => a 5'-phosphooligonucleotide in the cytosol. DNA-adenine-transferase, encoded by P_canaliculata_contig151_6427_1.
- ATP + a double stranded DNA + H2O => a double stranded DNA with 5'-terminal phosphate + ADP + phosphate in the cytosol. ATP-dependent DNase, encoded by (P_canaliculata_contig115598_2000_1) or (P_canaliculata_contig74362_21024_1) or (P_canaliculata_contig143468_5583_1) or (P_canaliculata_contig119950_2571_1).
- DNA combined with exogenous DNA to form a recombinational junction + H2O => resolution of recombinational junction formation of two intact strands in the cytosol. crossover junction endodeoxyribonuclease, encoded by (P_canaliculata_contig4507_16844_1) or (P_canaliculata_contig8480_22281_1) or (P_canaliculata_contig17003_8544_1) or (P_canaliculata_contig154_6772_1 and P_canaliculata_contig8480_22281_1) or (P_canaliculata_contig5025_17742_1) or (P_canaliculata_contig4427_16658_1) or (P_canaliculata_contig1465_5888_1) or (P_canaliculata_contig154_6772_1) or (P_canaliculata_contig150234_6328_1) or (P_canaliculata_contig9123_23081_1).
- a DNA with cyclobutane pyrimidine dimer + H2O => a 5'-phospho-[DNA] in the cytosol. deoxyribonuclease (pyrimidine dimer), encoded by P_canaliculata_contig68_20230_1.
- a tRNA precursor + H2O => mature tRNA + a single-stranded oligoribonucleotide in the cytosol. 3 tRNase, encoded by (P_canaliculata_contig12177_2858_1 and P_canaliculata_contig6600_20002_1) or (P_canaliculata_contig1459_5815_1) or (P_canaliculata_contig25284_12026_1) or (P_canaliculata_contig14447_5687_1) or (P_canaliculata_contig18339_9269_1) or (P_canaliculata_contig1813_9192_1) or (P_canaliculata_contig12177_2858_1) or (P_canaliculata_contig5811_18926_1) or (P_canaliculata_contig147072_5944_1).
- RNase E degradation substrate mRNA + H2O => an mRNA fragment in the cytosol. RNase E, encoded by (P_canaliculata_contig2_10005_1 and P_canaliculata_contig6489_19886_1) or (P_canaliculata_contig10260_402_1) or (P_canaliculata_contig129863_3862_1).
- RNase III mRNA processing substrate + 2 H2O => RNase III processing product mRNA + 2 an mRNA fragment in the cytosol. ribonuclease III, encoded by (P_canaliculata_contig29040_13213_1) or (P_canaliculata_contig10993_1284_1) or (P_canaliculata_contig5683_18714_1) or (P_canaliculata_contig1921_9669_1) or (P_canaliculata_contig33474_14370_1) or (P_canaliculata_contig115073_1918_1) or (P_canaliculata_contig2095_10436_1) or (P_canaliculata_contig10489_664_1) or (P_canaliculata_contig333_14311_1) or (P_canaliculata_contig40_15801_1) or (P_canaliculata_contig9_22899_1) or (P_canaliculata_contig644_19822_1).
- a RNA-DNA hybrid + H2O => DNA + a nucleoside 5'-monophosphate in the cytosol. RNA*DNA hybrid ribonucleotidohydrolase, encoded by (P_canaliculata_contig22079_10853_1) or (P_canaliculata_contig20910_10410_1) or (P_canaliculata_contig4524_16864_1 and P_canaliculata_contig75746_21176_1) or (P_canaliculata_contig32106_14035_1) or (P_canaliculata_contig8630_22472_1) or (P_canaliculata_contig4524_16864_1) or (P_canaliculata_contig18453_9315_1 and P_canaliculata_contig6617_20022_1) or (P_canaliculata_contig43549_16520_1 and P_canaliculata_contig51932_18025_1 and P_canaliculata_contig5333_18211_1 and P_canaliculata_contig126537_3456_1 and P_canaliculata_contig42308_16281_1 and P_canaliculata_contig16267_7704_1 and P_canaliculata_contig47706_17333_1 and P_canaliculata_contig21537_10657_1 and P_canaliculata_contig13222_4169_1 and P_canaliculata_contig27985_12886_1 and P_canaliculata_contig8189_21949_1 and P_canaliculata_contig7437_21026_1) or (P_canaliculata_contig288_13133_1) or (P_canaliculata_contig75746_21176_1) or (P_canaliculata_contig36_14936_1) or (P_canaliculata_contig15874_7287_1) or (P_canaliculata_contig468_17143_1).
- (9S,10S)-10-hydroxy-9-(phosphooxy) octadecanoate + H2O => (9S,10S)-9,10-dihydroxyoctadecanoate + phosphate in the cytosol. (9S,10S)-10-hydroxy-9-(phosphonooxy)octadecanoate phosphohydrolase, encoded by P_canaliculata_contig44_16614_1.
- 5-(methylsulfanyl)-2,3-dioxopentyl 1-phosphate + H2O => H+ + 1,2-dihydroxy-5-(methylsulfanyl)pent-1-en-3-one + phosphate in the cytosol. 5-(Methylthio)-2,3-dioxopentyl-phosphate phosphohydrolase, encoded by P_canaliculata_contig688_20336_1.
- a generic polynucleotide substrate + H2O => a 3' phosphooligonucleotide RNA + a nucleoside 3'-monophosphate in the cytosol. Staphylococcus aureus nuclease, encoded by (P_canaliculata_contig23480_11377_1 and P_canaliculata_contig57_18765_1) or (P_canaliculata_contig23480_11377_1) or (P_canaliculata_contig15630_7010_1).
- a 1-phosphatidyl-1D-myo-inositol => a 1,2-diacyl-sn-glycerol + D-myo-inositol 1,2-cyclic phosphate in the cytosol. 1-phosphatidyl-1D-myo-inositol 1,2-diacyl-sn-glycerol-lyase (1D-myo-inositol-1,2-cyclic-phosphate-forming), encoded by (P_canaliculata_contig3414_14532_1 and P_canaliculata_contig30615_13670_1) or (P_canaliculata_contig30615_13670_1) or (P_canaliculata_contig3630_15015_1) or (P_canaliculata_contig2077_10367_1) or (P_canaliculata_contig3630_15015_1 and P_canaliculata_contig2077_10367_1) or (P_canaliculata_contig1097_1251_1).
- a nucleoside cyclic 3',5'-monophosphate + H2O => a nucleoside 5'-monophosphate + H+ in the cytosol. Adenosine 3',5'-phosphate 5'-nucleotidohydrolase, encoded by (P_canaliculata_contig34035_14512_1) or (P_canaliculata_contig30533_13654_1) or (P_canaliculata_contig31651_13936_1) or (P_canaliculata_contig7337_20899_1) or (P_canaliculata_contig266_12425_1 and P_canaliculata_contig266_12424_1) or (P_canaliculata_contig59_19085_1) or (P_canaliculata_contig9604_23639_1) or (P_canaliculata_contig12442_3200_1) or (P_canaliculata_contig1114_1487_1) or (P_canaliculata_contig1114_1487_1 and P_canaliculata_contig59_19085_1) or (P_canaliculata_contig6026_19299_1) or (P_canaliculata_contig21415_10609_1) or (P_canaliculata_contig2913_13237_1).
- a ribonucleoside 2',3'-cyclic phosphate + H2O => a ribonucleoside 2'-phosphate + H+ in the cytosol. 2',3'-cyclic-nucleotide 3'-phosphodiesterase, encoded by (P_canaliculata_contig11775_2293_1) or (P_canaliculata_contig16344_7772_1).
- a 1-alkyl-2-lyso-sn-glycero-3-phosphoethanolamine + H2O => ethanolamine + a 1-alkyl-sn-glycerol 3-phosphate + H+ in the cytosol. 1-alkyl-sn-glycero-3-phosphoethanolamine ethanolaminehydrolase, encoded by P_canaliculata_contig10587_788_1.
- H2O + a [chondroitin-sulfate] containing 4-O-sulfo-N-acetylgalactosamine => a [chondroitin] containing N-acetyl-galactosamine + sulfate + H+ in the cytosol. N-acetyl-D-galactosamine-4-sulfate 4-sulfohydrolase, encoded by (P_canaliculata_contig9720_23805_1) or (P_canaliculata_contig1074_975_1).
- [heparan sulfate]-α-N-acetyl-D-glucosamine 6-O-sulfate + H2O => a [heparan sulfate]-N-acetyl-α-D-glucosamine + sulfate + H+ in the cytosol. 2-acetamido-2-deoxy-D-glucose 6-sulfate sulfatase, encoded by (P_canaliculata_contig2033_10200_1) or (P_canaliculata_contig19332_9716_1).
- an unbranched α-(1,6)-D-mannan + H2O => 2 a 1,6-α-D-mannosyloligosaccharide in the cytosol. 1,6-alpha-D-mannan mannanohydrolase, encoded by (P_canaliculata_contig56_18595_1) or (P_canaliculata_contig14447_5687_1) or (P_canaliculata_contig59233_19115_1).
- a dextran + H2O => a dextran fragment in the cytosol. 1,6-alpha-D-glucan 6-glucanohydrolase, encoded by P_canaliculata_contig73210_20885_1.
- H2O + an α-D-glucuronoside => D-glucopyranuronate + an alcohol in the cytosol. alpha-D-glucosiduronate glucuronohydrolase, encoded by (predicted_A_nodosum_M_contig4305_9_1_vs_P-canaliculata_contig775) or (predicted_F_serratus_M_contig40_12433_1_vs_P-canaliculata_contig775).
- a peptidoglycan + H2O => a peptidoglycan with N-acetylmuramoyl-pentapeptide at the reducing end + a peptidoglycan with N-acetyl-β-D-glucosamine at the non-reducing end in the cytosol. 1,4-N-acetylmuramidase, encoded by P_canaliculata_contig121758_2854_1.
- a sialyloligosaccharide + H2O => an oligosaccharide + N-acetylneuraminate in the cytosol. acetylneuraminidase, encoded by (P_canaliculata_contig119555_2518_1) or (P_canaliculata_contig66457_20062_1) or (P_canaliculata_contig73210_20885_1).
- a β-D-galactoside + H2O => a non galactosylated galactose acceptor + Galactose in the cytosol. 3.2.1.23-RXN, encoded by (P_canaliculata_contig5538_18518_1) or (P_canaliculata_contig12447_3205_1) or (P_canaliculata_contig19435_9753_1) or (P_canaliculata_contig4957_17607_1) or (P_canaliculata_contig119555_2518_1).
- Galactose + dioxygen => D-galacto-hexodialdose + hydrogen peroxide in the cytosol. D-Galactose:oxygen 6-oxidoreductase, encoded by (P_canaliculata_contig256_12133_1) or (P_canaliculata_contig3388_14474_1) or (P_canaliculata_contig256_12134_1) or (P_canaliculata_contig10912_1182_1) or (P_canaliculata_contig10923_1197_1 and P_canaliculata_contig24416_11684_1) or (P_canaliculata_contig3388_14474_1 and P_canaliculata_contig20230_10145_1 and P_canaliculata_contig256_12134_1) or (P_canaliculata_contig20230_10145_1) or (P_canaliculata_contig64822_19877_1).
- aldehydo-D-galactose <=> Galactose in the cytosol. RXN-14409, no gene assigned.
- a β-D-mannoside + H2O => β-D-mannopyranose + a non glycosylated sugar acceptor in the cytosol. beta-D-mannosidase, encoded by (P_canaliculata_contig59_19084_1) or (P_canaliculata_contig708_20587_1) or (P_canaliculata_contig59_19084_1 and P_canaliculata_contig2375_11459_1).
- hyaluronan + H2O => hyaluronate in the cytosol. 3.2.1.35-RXN, encoded by (P_canaliculata_contig23582_11404_1 and P_canaliculata_contig1706_8598_1) or (P_canaliculata_contig73210_20885_1).
- a globotriosylceramide + H2O => a lactosylceramide + Galactose in the cytosol. alpha-galactosidase, encoded by (P_canaliculata_contig20615_10287_1) or (P_canaliculata_contig569_18732_1) or (P_canaliculata_contig20615_10287_1 and P_canaliculata_contig569_18732_1).
- an N-acetyl-β-D-hexosaminide + H2O => an N-acetyl-β-D-hexosamine + an alcohol in the cytosol. 3.2.1.52-RXN, encoded by P_canaliculata_contig249_11865_1.
- a β-D-glucan with a C3-substituted glucose + H2O => 2 a β-D glucan in the cytosol. 1,3-(1,3,1,4)-beta-D-glucan 3(4)-glucanohydrolase, encoded by (P_canaliculata_contig2604_12282_1) or (P_canaliculata_contig16398_7835_1 and P_canaliculata_contig15420_6794_1) or (P_canaliculata_contig844_22239_1 and P_canaliculata_contig1937_9726_1) or (P_canaliculata_contig16398_7835_1) or (P_canaliculata_contig16398_7834_1) or (P_canaliculata_contig15420_6794_1 and P_canaliculata_contig24223_11617_1 and P_canaliculata_contig1937_9726_1 and P_canaliculata_contig304_13623_1 and P_canaliculata_contig16398_7835_1 and P_canaliculata_contig5019_17736_1 and P_canaliculata_contig844_22239_1) or (P_canaliculata_contig1937_9726_1) or (P_canaliculata_contig844_22239_1) or (P_canaliculata_contig34184_14557_1) or (P_canaliculata_contig15420_6794_1) or (P_canaliculata_contig6865_20311_1) or (P_canaliculata_contig15420_6794_1 and P_canaliculata_contig24223_11617_1 and P_canaliculata_contig1937_9726_1 and P_canaliculata_contig304_13623_1 and P_canaliculata_contig2604_12282_1 and P_canaliculata_contig159202_7334_1 and P_canaliculata_contig16398_7835_1 and P_canaliculata_contig5019_17736_1 and P_canaliculata_contig844_22239_1 and P_canaliculata_contig16398_7834_1) or (P_canaliculata_contig24223_11617_1) or (P_canaliculata_contig5019_17736_1) or (P_canaliculata_contig16398_7835_1 and P_canaliculata_contig15420_6794_1 and P_canaliculata_contig24223_11617_1).
- lichenan + H2O => a short glucan in the cytosol. (1->3)-(1->4)-beta-D-glucan 4-glucanohydrolase, encoded by (P_canaliculata_contig120639_2677_1) or (P_canaliculata_contig176_8908_1).
- a 1,6-β-D-glucan + H2O => a (1→6)-β-linked oligosaccharide in the cytosol. glucan endo-1,6-beta-glucosidase, encoded by P_canaliculata_contig17586_8902_1.
- a glycopeptide-D-mannosyl-N4-(N-acetyl-D-glucosaminyl)2-asparagine + H2O => N-acetyl-D-glucosamine-asparagine + a glycopeptide-D-mannosyl-N4-N-acetyl-D-glucosamine in the cytosol. N,N'-diacetylchitobiosyl beta-N-acetylglucosaminidase, encoded by P_canaliculata_contig249_11865_1.
- core 1 + H2O => β-D-galactosyl-(1→3)-N-acetyl-D-galactosamine + a [protein]-(L-serine/L-threonine) in the cytosol. D-galactosyl-3-(N-acetyl-alpha-D-galactosaminyl)-L-serine mucinaminohydrolase, encoded by P_canaliculata_contig72326_20788_1.
- ATP + a [protein]-(L-serine/L-threonine) => ADP + a [protein] (L-serine/L-threonine) phosphate + H+ in the cytosol. 2.7.11.13-RXN, encoded by (P_canaliculata_contig527_18128_1) or (P_canaliculata_contig12909_3771_1) or (P_canaliculata_contig708_20590_1 and P_canaliculata_contig11544_1970_1 and P_canaliculata_contig11544_1972_1) or (P_canaliculata_contig528_18140_1) or (P_canaliculata_contig31614_13919_1 and P_canaliculata_contig4029_15848_1) or (P_canaliculata_contig28689_13109_1) or (P_canaliculata_contig11363_1738_1) or (P_canaliculata_contig27134_12591_1) or (P_canaliculata_contig10399_550_1) or (P_canaliculata_contig36753_15117_1) or (P_canaliculata_contig135_4487_1 and P_canaliculata_contig279_12862_1) or (P_canaliculata_contig8535_22335_1) or (P_canaliculata_contig5974_19191_1) or (P_canaliculata_contig1098_1267_1 and P_canaliculata_contig8327_22123_1 and P_canaliculata_contig57476_18826_1 and P_canaliculata_contig1002_74_1 and P_canaliculata_contig2506_11962_1 and P_canaliculata_contig20677_10312_1).